Glyoxylate cycle in Fusarium poae

Class: Carbohydrate metabolism. Proteins placed by automatic annotation (unreviewed entries).

Sub-pathway: (S)-malate from isocitrate
Step 2 of 2: malate synthase (EC 2.3.3.9). Genes: FPOA_04370 (A0A1B8ATF5)
  glyoxylate + acetyl-CoA + H2O = (S)-malate + CoA + H(+) [RHEA:18181]
